EMBL GEMs Leptonema illini DSM 21528: Threonine and Lysine Metabolism
Organism: Leptonema illini DSM 21528
13 reactions and 13 genes.
The model file names no subsystems; reactions are grouped by the subsystem or pathway that their identifiers have in BiGG, VMH, KEGG or MetaCyc, so a group may be only a fragment of its pathway.

1. Aspartate kinase (ASPK), EC 2.7.2.4
   L-Aspartate + ATP <=> 4-Phospho-L-aspartate + ADP  (cytosol)
   Genes: WP_002773003.1

2. Aspartate-semialdehyde dehydrogenase (ASAD), EC 1.2.1.11
   L-Aspartate 4-semialdehyde + NADP+ + Phosphate <=> 4-Phospho-L-aspartate + H+ + NADPH  (cytosol)

3. L-allo-threonine dehydrogenase (ATHRDHr), EC 1.1.1.381
   L-Allo-threonine + NADP+ <=> L-2-Amino-3-oxobutanoate + H+ + NADPH  (cytosol)
   Genes: WP_002769002.1 or WP_002771748.1 or WP_002773130.1 or WP_078123330.1

4. Homoserine dehydrogenase (NADPH) (HSDy), EC 1.1.1.3
   L-Homoserine + NADP+ <=> L-Aspartate 4-semialdehyde + H+ + NADPH  (cytosol)
   Genes: WP_002772509.1

5. Dihydrodipicolinate synthase (DHDPS)
   L-Aspartate 4-semialdehyde + Pyruvate => 2,3-Dihydrodipicolinate + H+ + 2 H2O  (cytosol)
   Genes: WP_002770967.1

6. Dihydrodipicolinate reductase (NADPH) (DHDPRy), EC 1.3.1.26
   2,3-Dihydrodipicolinate + H+ + NADPH => NADP+ + 2,3,4,5-Tetrahydrodipicolinate  (cytosol)
   Genes: WP_002770968.1

7. Tetrahydrodipicolinate succinylase (THDPS), EC 2.3.1.117
   H2O + Succinyl-CoA + 2,3,4,5-Tetrahydrodipicolinate => CoA + N-Succinyl-2-L-amino-6-oxoheptanedioate  (cytosol)
   Genes: WP_002772015.1

8. Succinyldiaminopimelate transaminase (SDPTA), EC 2.6.1.17
   2-Oxoglutarate + N-Succinyl-LL-2,6-diaminoheptanedioate <=> L-Glutamate + N-Succinyl-2-L-amino-6-oxoheptanedioate  (cytosol)
   Genes: WP_002773341.1

9. Homoserine kinase (HSK), EC 2.7.1.39
   ATP + L-Homoserine => ADP + H+ + O-Phospho-L-homoserine  (cytosol)
   Genes: WP_002772519.1

10. Threonine synthase (THRS), EC 4.2.3.1
   H2O + O-Phospho-L-homoserine => Phosphate + L-Threonine  (cytosol)

11. Succinyl-diaminopimelate desuccinylase (SDPDS), EC 3.5.1.18
   H2O + N-Succinyl-LL-2,6-diaminoheptanedioate => LL-2,6-Diaminoheptanedioate + Succinate  (cytosol)

12. Diaminopimelate epimerase (DAPE), EC 5.1.1.7
   LL-2,6-Diaminoheptanedioate <=> Meso-2,6-Diaminoheptanedioate  (cytosol)
   Genes: WP_052608198.1

13. Diaminopimelate decarboxylase (DAPDC), EC 4.1.1.20
   Meso-2,6-Diaminoheptanedioate + H+ => CO2 + L-Lysine  (cytosol)
   Genes: WP_002770147.1

Genes: WP_002773003.1, WP_002769002.1, WP_002771748.1, WP_002773130.1, WP_078123330.1, WP_002770147.1, WP_052608198.1, WP_002770968.1, WP_002770967.1, WP_002772509.1, WP_002772519.1, WP_002773341.1, WP_002772015.1